Pathway: Toluene degradation - Pseudomonas phytophila
KEGG pathway ppao00623
Organism: Pseudomonas phytophila (Prokaryotes > Bacteria > other Gammaproteobacteria > Pseudomonas)
The steps and any description are KEGG's general ones. This genome's genes are matched to them by orthology.
Class: Metabolism > Xenobiotics biodegradation and metabolism

## Reactions
* 3-Methyl-cis,cis-hexadienedioate => 4-Methylmuconolactone. 4-Methylmuconolactone <=> 3-Methyl-cis,cis-hexadienedioate (R05300, EC 5.5.1.1). Catalysed by muconate cycloisomerase: K3169_12825.
* 3-Methyl-cis,cis-hexadienedioate <=> 3-Methylmuconolactone (R09229, EC 5.5.1.1). Catalysed by muconate cycloisomerase: K3169_12825.
